Phosphatidylglycerol biosynthesis in Vibrio alginolyticus NBRC 15630 = ATCC 17749

Class: Phospholipid metabolism. Proteins placed by automatic annotation (unreviewed entries).

Sub-pathway: phosphatidylglycerol from CDP-diacylglycerol
Step 2 of 2: phosphatidylglycerophosphatase (EC 3.1.3.27). Genes: N646_2838 (A0A2I3CFF5)
  a 1,2-diacyl-sn-glycero-3-phospho-(1'-sn-glycero-3'-phosphate) + H2O = a 1,2-diacyl-sn-glycero-3-phospho-(1'-sn-glycerol) + phosphate [RHEA:33751]
